Activation of kainate receptors upon glutamate binding

Organism: Danio rerio
Source: Reactome R-DRE-451326; GO: chemical synaptic transmission (GO:0007268)

Inferred computationally, by protein orthology, from the curated human pathway; names of forms and residue numbers follow that pathway's proteins.

Part of: Neurotransmitter receptors and postsynaptic signal transmission
Contains the pathways:
- Presynaptic function of Kainate receptors

References, PMID: 18793656

Participating genes (sub-pathways included) (1): grik3